Oxidative phosphorylation - Streptococcus vestibularis
KEGG pathway svb00190
Organism: Streptococcus vestibularis (Prokaryotes > Bacteria > Bacilli > Streptococcus)
The steps and any description are KEGG's general ones. This genome's genes are matched to them by orthology.
Class: Metabolism > Energy metabolism

[Genes]
  atpA (NCTC12167_00524): F0F1 ATP synthase subunit alpha [K02111; EC 7.1.2.2, 7.2.2.1]
  atpD (NCTC12167_00526): F0F1 ATP synthase subunit beta [K02112; EC 7.1.2.2, 7.2.2.1]
  atpG (NCTC12167_00525): ATP synthase F1 subunit gamma [K02115]
  atpH (NCTC12167_00523): ATP synthase F1 subunit delta [K02113]
  atpC (NCTC12167_00527): ATP synthase F0F1 subunit epsilon [K02114]
  atpB (NCTC12167_00521): ATP synthase F0 subunit [K02108]
  atpF (NCTC12167_00522): ATP synthase F0 subunit [K02109]
  atpE (NCTC12167_00520): F0F1 ATP synthase subunit [K02110]

[Modules complete in this genome]
  F-type ATPase, prokaryotes and chloroplasts (M00157)
